Tyrosine, Tryptophan, and Phenylalanine Metabolism in Glutamicibacter arilaitensis Re117
Subsystem of EMBL GEMs Glutamicibacter arilaitensis Re117, a genome-scale metabolic model of Glutamicibacter arilaitensis Re117. It holds 19 reactions and 22 genes.
The model file names no subsystems; reactions are grouped by the subsystem or pathway that their identifiers have in BiGG, VMH, KEGG or MetaCyc, so a group may be only a fragment of its pathway.

1. 3-deoxy-D-arabino-heptulosonate 7-phosphate synthetase (DDPA), EC 2.5.1.54
   D-Erythrose 4-phosphate + H2O + Phosphoenolpyruvate => 2-Dehydro-3-deoxy-D-arabino-heptonate 7-phosphate + Phosphate  (cytosol)
   Genes: AARI_RS06630 [WP_041648616_1]

2. 3-dehydroquinate synthase (DHQS), EC 4.2.3.4
   2-Dehydro-3-deoxy-D-arabino-heptonate 7-phosphate => 3-Dehydroquinate + Phosphate  (cytosol)
   Genes: aroB [WP_013349068_1]

3. 3-dehydroquinate dehydratase, irreversible (DHQTi), EC 4.2.1.10
   3-Dehydroquinate => 3-Dehydroshikimate + H2O  (cytosol)
   Genes: aroQ [WP_013349836_1]

4. Shikimate dehydrogenase (SHK3Dr), EC 1.1.1.282
   3-Dehydroshikimate + H+ + NADPH <=> NADP+ + Shikimate  (cytosol)
   Genes: AARI_RS09420 [WP_013349071_1] or AARI_RS13980 [WP_041648978_1]

5. Shikimate kinase (SHKK), EC 2.7.1.71
   ATP + Shikimate => ADP + H+ + Shikimate 5-phosphate  (cytosol)
   Genes: AARI_RS09410 [WP_013349069_1]

6. 3-phosphoshikimate 1-carboxyvinyltransferase (PSCVT), EC 2.5.1.19
   Phosphoenolpyruvate + Shikimate 5-phosphate <=> 5-O-(1-Carboxyvinyl)-3-phosphoshikimate + Phosphate  (cytosol)
   Genes: aroA [WP_013348584_1]

7. Chorismate synthase (CHORS), EC 4.2.3.5
   5-O-(1-Carboxyvinyl)-3-phosphoshikimate => Chorismate + Phosphate  (cytosol)
   Genes: aroC [WP_013349070_1]

8. Anthranilate synthase (ANS), EC 4.1.3.27
   Chorismate + L-Glutamine => Anthranilate + L-Glutamate + H+ + Pyruvate  (cytosol)
   Genes: AARI_RS10610 [WP_013349295_1]

9. Anthranilate phosphoribosyltransferase (ANPRT), EC 2.4.2.18
   Anthranilate + 5-Phospho-alpha-D-ribose 1-diphosphate => Diphosphate + N-(5-Phospho-D-ribosyl)anthranilate  (cytosol)
   Genes: WP_013349007.1

10. Phosphoribosylanthranilate isomerase (irreversible) (PRAIi), EC 5.3.1.24
   N-(5-Phospho-D-ribosyl)anthranilate => 1-(2-Carboxyphenylamino)-1-deoxy-D-ribulose 5-phosphate  (cytosol)
   Genes: priA [WP_013348474_1] or AARI_RS14390 [WP_013350010_1]

11. Indole-3-glycerol-phosphate synthase (IGPS), EC 4.1.1.48
   1-(2-Carboxyphenylamino)-1-deoxy-D-ribulose 5-phosphate + H+ => C'-(3-Indolyl)-glycerol 3-phosphate + CO2 + H2O  (cytosol)
   Genes: trpC [WP_013349292_1]

12. Tryptophan synthase (indoleglycerol phosphate) (TRPS1), EC 4.2.1.20
   C'-(3-Indolyl)-glycerol 3-phosphate + L-Serine => Glyceraldehyde 3-phosphate + H2O + L-Tryptophan  (cytosol)
   Genes: trpA [WP_013349290_1] and trpB [WP_013349291_1]

13. Tryptophan synthase (indoleglycerol phosphate) (TRPS3), EC 4.2.1.20
   C'-(3-Indolyl)-glycerol 3-phosphate => Glyceraldehyde 3-phosphate + Indole  (cytosol)
   Genes: trpA [WP_013349290_1] and trpB [WP_013349291_1]

14. Tryptophan synthase (indole) (TRPS2), EC 4.2.1.20
   Indole + L-Serine => H2O + L-Tryptophan  (cytosol)
   Genes: trpA [WP_013349290_1] and trpB [WP_013349291_1]

15. Phenylalanine transaminase (PHETA1), EC 2.6.1.9
   2-Oxoglutarate + L-Phenylalanine <=> L-Glutamate + Phenylpyruvate  (cytosol)
   Genes: dapC [WP_013349520_1] or AARI_RS12820 [WP_013349705_1] or AARI_RS15100 [WP_013350143_1]

16. Tyrosine transaminase (TYRTA), EC 2.6.1.1, 2.6.1.5, 2.6.1.57
   2-Oxoglutarate + L-Tyrosine <=> 3-(4-Hydroxyphenyl)pyruvate + L-Glutamate  (cytosol)
   Genes: dapC [WP_013349520_1] or AARI_RS12820 [WP_013349705_1]

17. Chorismate mutase (CHORM), EC 5.4.99.5
   Chorismate => Prephenate  (cytosol)
   Genes: AARI_RS11425 [WP_013349447_1]

18. Prephenate dehydrogenase (PPND), EC 1.3.1.12
   NAD+ + Prephenate => 3-(4-Hydroxyphenyl)pyruvate + CO2 + NADH  (cytosol)
   Genes: AARI_RS06535 [WP_013348540_1] or AARI_RS11425 [WP_013349447_1]

19. Prephenate dehydratase (PPNDH), EC 4.2.1.91
   H+ + Prephenate => CO2 + H2O + Phenylpyruvate  (cytosol)
   Genes: pheA [WP_013347464_1] or AARI_RS05845 [WP_013348408_1]